Aromatic Acid Breakdown in Roseivivax halotolerans JCM 10271
Subsystem of EMBL GEMs Roseivivax halotolerans JCM 10271, a genome-scale metabolic model of Roseivivax halotolerans JCM 10271. It holds 3 reactions and 4 genes.
The model file names no subsystems; reactions are grouped by the subsystem or pathway that their identifiers have in BiGG, VMH, KEGG or MetaCyc, so a group may be only a fragment of its pathway.

- H+ [periplasm] + 3 Hydroxyphenylacetic acid [periplasm] → H+ [cytosol] + 3 Hydroxyphenylacetic acid [cytosol]. HPA permease, encoded by WP_093009970.1.
- H+ + Nicotinamide adenine dinucleotide - reduced + O2 + 3 Hydroxyphenylacetic acid → H2O + Nicotinamide adenine dinucleotide + 3-4-Dihydroxyphenylacetate in the cytosol. HPA monooxygenase (EC 1.14.14.9), encoded by WP_093009753.1 and WP_093010097.1.
- Phenylacetic acid [extracellular space] ⇌ Phenylacetic acid [periplasm]. Phenylacetic acid transport via outer membrane porin, encoded by WP_093010400.1.